N(7)-methylguanine-tRNA biosynthesis in Borborobacter arsenicus

Class: tRNA modification. Proteins placed by automatic annotation (unreviewed entries).

Member: tRNA (guanine(46)-N(7))-methyltransferase (EC 2.1.1.33). Genes: trmB (EET67_17225, A0A432V2R9)
  guanosine(46) in tRNA + S-adenosyl-L-methionine = N(7)-methylguanosine(46) in tRNA + S-adenosyl-L-homocysteine [RHEA:42708]
